Organism: Sphingomonas melonis. Proteins placed by automatic annotation (unreviewed entries).

Sub-pathway: chorismate from D-erythrose 4-phosphate and phosphoenolpyruvate
Step 2 of 7: 3-dehydroquinate synthase (EC 4.2.3.4). Genes: aroB (HD841_001896, A0A7Y9FMN1)
  7-phospho-2-dehydro-3-deoxy-D-arabino-heptonate = 3-dehydroquinate + phosphate [RHEA:21968]
Step 3 of 7: 3-dehydroquinate dehydratase (EC 4.2.1.10). Genes: aroQ (HD841_002631, A0A7Y9FP35)
  3-dehydroquinate = 3-dehydroshikimate + H2O [RHEA:21096]
Step 4 of 7: shikimate dehydrogenase (NADP(+)) (EC 1.1.1.25). Genes: aroE (HD841_000218, A0A7Y9FJF6)
  shikimate + NADP(+) = 3-dehydroshikimate + NADPH + H(+) [RHEA:17737]
Step 5 of 7: shikimate kinase (EC 2.7.1.71). Genes: aroK (HD841_001895, A0A7Y9FMN5)
  shikimate + ATP = 3-phosphoshikimate + ADP + H(+) [RHEA:13121]
Step 6 of 7: 3-phosphoshikimate 1-carboxyvinyltransferase (EC 2.5.1.19). Genes: aroA (HD841_002305, A0A7Y9FNP5)
  3-phosphoshikimate + phosphoenolpyruvate = 5-O-(1-carboxyvinyl)-3-phosphoshikimate + phosphate [RHEA:21256]
Step 7 of 7: chorismate synthase (EC 4.2.3.5). Genes: aroC (HD841_003987, A0A7Y9FS77)
  5-O-(1-carboxyvinyl)-3-phosphoshikimate = chorismate + phosphate [RHEA:21020]

Pathway: chorismate biosynthesis (metabolic intermediate biosynthesis) in Sphingomonas melonis.
